CTP biosynthesis via de novo pathway in Botrytis porri

Class: Pyrimidine metabolism. Proteins placed by automatic annotation (unreviewed entries).

Sub-pathway: CTP from UDP
Step 2 of 2: CTP synthase (glutamine hydrolyzing) (EC 6.3.4.2). Genes: BPOR_0352g00030 (A0A4Z1KNL1)
  UTP + L-glutamine + ATP + H2O = CTP + L-glutamate + ADP + phosphate + 2 H(+) [RHEA:26426]
